Organism: Kalmanozyma brasiliensis GHG001. Proteins placed by automatic annotation (unreviewed entries).

Sub-pathway: D-glucuronate from myo-inositol
Step 1 of 1: inositol oxygenase (EC 1.13.99.1). Genes: PSEUBRA_SCAF1g00085 (V5GUS9)
  myo-inositol + O2 = D-glucuronate + H2O + H(+) [RHEA:23696]

Pathway: myo-inositol degradation into D-glucuronate (polyol metabolism) in Kalmanozyma brasiliensis GHG001.
